EMBL GEMs Bergeyella zoohelcum ATCC 43767: Reactions with no subsystem
Organism: Bergeyella zoohelcum ATCC 43767
16 reactions and 9 genes.

reaction | equation | compartment | EC | gene rule | PMID
CPPPGOAN2_1: Oxygen Independent coproporphyrinogen-III oxidase | 2 S-Adenosyl-L-methionine + Coproporphyrinogen III + 2 NADPH + 2 Ferredoxin (oxidized form 4:2) → 2 CO2 + 2 5'-Deoxyadenosine + 2 H+ + 2 L-Methionine + 2 NADP+ + Protoporphyrinogen IX + 2 Ferredoxin (reduced form 4:2) | cytosol | - | WP_081580577.1 | -
Growth: Biomass reaction | 0.000215957 10-Formyltetrahydrofolate + 0.497466 L-Alanine + 0.000215957 S-Adenosyl-L-methionine + 0.286451 L-Arginine + 0.233442 L-Asparagine + 0.233442 L-Aspartate + 52.4155 ATP + 0.00504062 Calcium + 0.00504062 Chloride + 0.000557809 CoA + 9.68419e-05 Co2+ + 0.129292 CTP + 0.000686609 Cu2+ + 0.0886878 L-Cysteine + 0.0253397 DATP + 0.0261638 DCTP + 0.0261638 DGTP + 0.0253397 DTTP + 0.000215957 FAD + 0.00650293 Fe2+ + 0.00756142 Fe3+ + 0.254849 L-Glutamine + 0.254849 L-Glutamate + 0.59329 Glycine + 0.208303 GTP + 47.0666 H2O + 0.0917461 L-Histidine + 0.281354 L-Isoleucine + 0.189029 Potassium + 0.436303 L-Leucine + 0.332324 L-Lysine + 0.148832 L-Methionine + 0.00840103 Magnesium + 0.000215957 5,10-Methylenetetrahydrofolate + 0.000669178 Mn2+ + 9.68419e-05 Menaquinol 8 + 0.00177318 NAD+ + 0.000432883 NADP+ + 0.179414 L-Phenylalanine + 0.214074 L-Proline + 0.000215957 Pyridoxal 5'-phosphate + 0.000215957 Riboflavin + 0.208977 L-Serine + 0.004201 Sulfate + 0.000215957 5,6,7,8-Tetrahydrofolate + 0.000215957 Thiamine diphosphate + 0.245675 L-Threonine + 0.0550478 L-Tryptophan + 0.133541 L-Tyrosine + 0.0968419 Undecaprenyl-diphospho-N-acetylmuramoyl-(N-acetylglucosamine)-L-ala-D-glu-meso-2,6-diaminopimeloyl-D-ala-D-ala + 0.139553 UTP + 0.409798 L-Valine + 0.000330231 Zinc → 52.2462 ADP + 52.2462 H+ + 52.242 Phosphate + 0.749462 Diphosphate | cytosol | - | - | -
CYSTS_2: Cystathionine b synthase | L-Homocysteine + L-Serine → H2O + L Cystathionine | cytosol | - | - | -
CYSTGL_1: Cystathionine g lyase | H2O + L Cystathionine → 2-Oxobutanoate + L-Cysteine + Ammonium | cytosol | - | WP_002664260.1 | -
SCYSSL_1: SCYSSL | 2 Reduced glutathione + S-Sulfo-L-cysteine ⇌ L-Cysteine + Oxidized glutathione + H+ + Sulfite | cytosol | - | - | -
ECOAH5_2: 3 hydroxyacyl CoA dehydratase  3 hydroxydodecanoyl CoA | (S)-3-Hydroxydodecanoyl-CoA ⇌ H2O + Trans Dodec 2 enoyl CoA | cytosol | - | - | -
FLDO: NAD(P)H-flavin oxidoreductase | Reduced FMN + NADP+ → FMN + H+ + NADPH | cytosol | 1.5.1.39 | - | -
GTHPe_1: Glutathione peroxidase | Oxidized glutathione + 2 H2O ⇌ 2 Reduced glutathione + Hydrogen peroxide | extracellular space | - | WP_002664516.1 | -
HACD1_2: 3 hydroxyacyl CoA dehydrogenase  acetoacetyl CoA | Acetoacetyl-CoA + H+ + NADH ⇌ NAD+ + S 3 Hydroxybutyryl CoA | cytosol | - | WP_002663752.1 or WP_002664471.1 | -
ECOAH1_2: 3 hydroxyacyl CoA dehydratase  3 hydroxybutanoyl CoA | S 3 Hydroxybutyryl CoA ⇌ Crotonoyl-CoA + H2O | cytosol | - | - | -
HMGCOASi: Hydroxymethylglutaryl CoA synthase (ir) | Acetoacetyl-CoA + Acetyl-CoA + H2O → CoA + H+ + Hydroxymethylglutaryl CoA | cytosol | 2.3.3.10 | - | -
HMGCOARi: Hydroxymethylglutaryl CoA reductase (ir) | 2 H+ + 2 NADPH + Hydroxymethylglutaryl CoA → CoA + 2 NADP+ + R Mevalonate | cytosol | 1.1.1.34 | WP_034985664.1 | -
NCTPPRT: Nicotinate phosphoribosyltransferase | Nicotinate D-ribonucleotide + Diphosphate ⇌ H+ + Nicotinate + 5-Phospho-alpha-D-ribose 1-diphosphate | cytosol | - | - | -
PGK_1: Phosphoglycerate kinase | 3-Phospho-D-glyceroyl phosphate + ADP ⇌ 3-Phospho-D-glycerate + ATP | cytosol | - | WP_034986045.1 | -
PGM_1: Phosphoglycerate mutase | 3-Phospho-D-glycerate ⇌ D-Glycerate 2-phosphate | cytosol | 5.4.2.12 | WP_002663527.1 | -
SDPTAi: Succinyldiaminopimelate transaminase | L-Glutamate + N-Succinyl-2-L-amino-6-oxoheptanedioate → 2-Oxoglutarate + N-Succinyl-LL-2,6-diaminoheptanedioate | cytosol | 2.6.1.17 | WP_002662585.1 | -